Secondary metabolism > phenolics > flavonoid biosynthesis > polyketide/acetate pathway > acetyl-CoA carboxylase (ACC)
Setaria viridis, MapMan bin assignment (PLAZA 5.0)

Identifier: 9.2.2.1.4
Parent bin: Secondary metabolism > phenolics > flavonoid biosynthesis > polyketide/acetate pathway

Genes assigned to this bin (2):
- LOC117839308 (acetyl-CoA carboxylase 1)
- LOC117863583 (acetyl-CoA carboxylase 2)
